GAPFILLING (hanpo-GEM): Reactions with no subsystem (part 3 of 16)
Organism: Ogataea polymorpha
2194 reactions and 362 genes.

308. Deaminated glutathione amidase (dGSH amidase) (EC 3.5.1.-) (Nitrilase homolog 1) (r_4261)
   H2O + N-(4-oxoglutarate)-L-cysteinylglycine <=> 2-oxoglutarate + L-cysteinylglycine  (mitochondrion)
   Genes: Hanpo2_96493
   Note: Included by getModelFromHomology

309. citrate transport (r_1686)
   citrate [extracellular] <=> citrate [cytoplasm]
   Note: Modeling reaction required for intercellular transport, gene unknown

310. L-methionine transport (r_1214)
   H+ [extracellular] + L-methionine [extracellular] <=> H+ [cytoplasm] + L-methionine [cytoplasm]
   Genes: Hanpo2_103795 or Hanpo2_13497 or Hanpo2_15509 or Hanpo2_15786 or Hanpo2_15788 or Hanpo2_15856 or Hanpo2_16486 or Hanpo2_16672 or Hanpo2_17159 or Hanpo2_17305 or Hanpo2_51677 or Hanpo2_52178 or Hanpo2_78328 or Hanpo2_81921 or Hanpo2_84080 or Hanpo2_90798 or Hanpo2_98828
   Note: Included by getModelFromHomology

311. L-methionine:thioredoxin-disulfide S-oxidoreductase (r_4186), EC 1.8.4.11
   H2O + L-methionine + TRX1 disulphide <=> TRX1 + L-methionine (S)-S-oxide  (cytoplasm)
   Genes: Hanpo2_98743
   Note: Included by getModelFromHomology

312. hydrogen peroxide reductase (thioredoxin) (r_0550), EC 1.11.1.15
   hydrogen peroxide + TRX1 => 2 H2O + TRX1 disulphide  (cytoplasm)
   Genes: (Hanpo2_16862 and Hanpo2_15714) or (Hanpo2_16862 and Hanpo2_47747)
   Note: Included by getModelFromHomology

313. L-methionine:oxidized-thioredoxin S-oxidoreductase (r_4202), EC 1.8.4.14
   H2O + L-methionine + TRX1 disulphide <=> TRX1 + L-Methionine S-oxide  (cytoplasm)
   Genes: Hanpo2_22686
   Note: Included by getModelFromHomology

314. ribonucleoside-triphosphate reductase (ATP) (r_0970)
   ATP + TRX1 => dATP + H2O + TRX1 disulphide  (cytoplasm)
   Genes: Hanpo2_15714
   Note: Included by getModelFromHomology

315. Inosine triphosphate pyrophosphatase (ITPase) (Inosine triphosphatase) (EC 3.6.1.9) (Hydroxylaminopurine sensitivity protein 1) (Non-canonical purine NTP pyrophosphatase) (Non-standard purine NTP pyrophosphatase) (Nucleoside-triphosphate diphosphatase) (Nucleoside-triphosphate pyrophosphatase) (NTPase) (r_4266)
   dATP + H2O => dAMP + diphosphate + H+  (cytoplasm)
   Genes: Hanpo2_82677
   Note: Included by getModelFromHomology

316. deoxyadenylate kinase (r_1729)
   ATP + dAMP <=> ADP + dADP  (cytoplasm)
   Genes: Hanpo2_99034
   Note: Included by getModelFromHomology

317. dADP transport (r_1720)
   dADP [cytoplasm] <=> dADP [nucleus]
   Note: Modeling reaction required for intercellular transport, gene unknown

318. DNA pseudoreaction (r_4050)
   0.00855716 dAMP + 0.00862842 dCMP + 0.00757939 dGMP + 0.00878236 dTMP => DNA  (cytoplasm)
   Note: Modeling reaction required for intercellular transport, gene unknown

319. Endopolyphosphatase (EC 3.6.1.10) (Deoxyadenosine triphosphate phosphohydrolase) (dATP phosphohydrolase) (EC 3.6.1.-) (Exopolyphosphatase) (EC 3.6.1.11) (Phosphate metabolism protein 5) (r_4335)
   dATP + H2O => dADP + H+ + phosphate  (cytoplasm)
   Genes: Hanpo2_17427
   Note: Included by getModelFromHomology

320. oxidized thioredoxin transport (r_1991)
   TRX1 disulphide [cytoplasm] <=> TRX1 disulphide [peroxisome]
   Note: Modeling reaction required for intercellular transport, gene unknown

321. ribonucleoside-triphosphate reductase (CTP) (r_0971)
   CTP + TRX1 => dCTP + H2O + TRX1 disulphide  (cytoplasm)
   Genes: Hanpo2_15714
   Note: Included by getModelFromHomology

322. ribonucleoside-triphosphate reductase (GTP) (r_0972)
   GTP + TRX1 => dGTP + H2O + TRX1 disulphide  (cytoplasm)
   Genes: Hanpo2_15714
   Note: Included by getModelFromHomology

323. 2'-Deoxyguanosine 5'-triphosphate diphosphohydrolase (r_4267), EC 3.6.1.19, 3.6.1.9
   dGTP + H2O => dGMP + diphosphate + H+  (cytoplasm)
   Genes: Hanpo2_82677
   Note: Included by getModelFromHomology

324. ribonucleoside-triphosphate reductase (UTP) (r_0973)
   UTP + TRX1 => dUTP + H2O + TRX1 disulphide  (cytoplasm)
   Genes: Hanpo2_15714
   Note: Included by getModelFromHomology

325. reduced thioredoxin transport (r_2037)
   TRX1 [cytoplasm] <=> TRX1 [peroxisome]
   Note: Modeling reaction required for intercellular transport, gene unknown

326. L-methionine S-oxide transport via diffusion (extracellular) (r_4478)
   L-Methionine S-oxide [extracellular] <=> L-Methionine S-oxide [cytoplasm]
   Note: Modeling reaction required for intercellular transport, gene unknown

327. NADP(+) transport (r_1963)
   NADP(+) [cytoplasm] <=> NADP(+) [endoplasmic reticulum]
   Note: Modeling reaction required for intercellular transport, gene unknown

328. NADP(+) transport, cytoplasm-ER membrane (r_3530)
   NADP(+) [cytoplasm] <=> NADP(+) [endoplasmic reticulum membrane]
   Note: Modeling reaction required for intercellular transport, gene unknown

329. NADP(+) transport, cytoplasm-lipid particle (r_3584)
   NADP(+) [cytoplasm] <=> NADP(+) [lipid particle]
   Note: Modeling reaction required for intercellular transport, gene unknown

330. L-alanine transport (r_1183)
   H+ [extracellular] + L-alanine [extracellular] <=> H+ [cytoplasm] + L-alanine [cytoplasm]
   Genes: Hanpo2_103795 or Hanpo2_13497 or Hanpo2_15509 or Hanpo2_15786 or Hanpo2_15788 or Hanpo2_15856 or Hanpo2_16486 or Hanpo2_16672 or Hanpo2_17159 or Hanpo2_17305 or Hanpo2_51677 or Hanpo2_52178 or Hanpo2_78328 or Hanpo2_81921 or Hanpo2_84080 or Hanpo2_98828
   Note: Included by getModelFromHomology

331. L-arganine transport (r_1184)
   H+ [extracellular] + L-arginine [extracellular] <=> H+ [cytoplasm] + L-arginine [cytoplasm]
   Genes: Hanpo2_103795 or Hanpo2_13497 or Hanpo2_15509 or Hanpo2_15786 or Hanpo2_15788 or Hanpo2_15856 or Hanpo2_16486 or Hanpo2_16672 or Hanpo2_17159 or Hanpo2_17305 or Hanpo2_51677 or Hanpo2_52178 or Hanpo2_78328 or Hanpo2_81921 or Hanpo2_84080 or Hanpo2_98828
   Note: Included by getModelFromHomology

332. L-arganine transport (r_1185)
   H+ [vacuole] + L-arginine [cytoplasm] => H+ [cytoplasm] + L-arginine [vacuole]
   Genes: Hanpo2_38735 or Hanpo2_25163
   Note: Included by getModelFromHomology

333. Probable vacuolar amino acid transporter YPQ3 (PQ-loop repeat-containing protein 3) (Protein RTC2) (Restriction of telomere capping protein 2) (r_4161)
   L-arginine [vacuole] <=> L-arginine [cytoplasm]
   Genes: Hanpo2_38735 or Hanpo2_77383
   Note: Included by getModelFromHomology

334. arginine transport (r_1657)
   H+ [cytoplasm] + L-arginine [cytoplasm] => H+ [mitochondrion] + L-arginine [mitochondrion]
   Note: Modeling reaction required for intercellular transport, gene unknown

335. L-asparagine transport (r_1186)
   H+ [extracellular] + L-asparagine [extracellular] <=> H+ [cytoplasm] + L-asparagine [cytoplasm]
   Genes: Hanpo2_103795 or Hanpo2_13497 or Hanpo2_15509 or Hanpo2_15786 or Hanpo2_15788 or Hanpo2_15856 or Hanpo2_16486 or Hanpo2_16672 or Hanpo2_17159 or Hanpo2_17305 or Hanpo2_51677 or Hanpo2_52178 or Hanpo2_78328 or Hanpo2_81921 or Hanpo2_84080 or Hanpo2_98828
   Note: Included by getModelFromHomology

336. L-asparagine transport (r_1187)
   H+ [vacuole] + L-asparagine [cytoplasm] => H+ [cytoplasm] + L-asparagine [vacuole]
   Genes: Hanpo2_95786 or Hanpo2_97268
   Note: Included by getModelFromHomology

337. asparagine transport (r_1658)
   L-asparagine [cytoplasm] => L-asparagine [mitochondrion]
   Note: Modeling reaction required for intercellular transport, gene unknown

338. L-aspartate transport (r_1189)
   H+ [vacuole] + L-aspartate [vacuole] => H+ [cytoplasm] + L-aspartate [cytoplasm]
   Genes: Hanpo2_91744
   Note: Included by getModelFromHomology

339. L-glutamate transport (r_1195)
   H+ [vacuole] + L-glutamate [vacuole] => H+ [cytoplasm] + L-glutamate [cytoplasm]
   Genes: Hanpo2_91744
   Note: Included by getModelFromHomology

340. L-glutamine transport (r_1199)
   H+ [extracellular] + L-glutamine [extracellular] <=> H+ [cytoplasm] + L-glutamine [cytoplasm]
   Genes: Hanpo2_103795 or Hanpo2_13497 or Hanpo2_15509 or Hanpo2_15786 or Hanpo2_15788 or Hanpo2_15856 or Hanpo2_16486 or Hanpo2_16672 or Hanpo2_17159 or Hanpo2_17305 or Hanpo2_51677 or Hanpo2_52178 or Hanpo2_78328 or Hanpo2_81921 or Hanpo2_84080 or Hanpo2_98828
   Note: Included by getModelFromHomology

341. glutaminase (r_0475)
   H2O + L-glutamine => ammonium + L-glutamate  (cytoplasm)
   Genes: Hanpo2_16197 or Hanpo2_16197
   Note: Included by getModelFromHomology

342. L-glutamine transport (r_1197)
   H+ [vacuole] + L-glutamine [cytoplasm] => H+ [cytoplasm] + L-glutamine [vacuole]
   Genes: Hanpo2_95786 or Hanpo2_97268
   Note: Included by getModelFromHomology

343. L-glutamine transport (r_1892)
   L-glutamine [cytoplasm] <=> L-glutamine [nucleus]
   Note: Modeling reaction required for intercellular transport, gene unknown

344. L-histidine transport (r_1201)
   H+ [extracellular] + L-histidine [extracellular] <=> H+ [cytoplasm] + L-histidine [cytoplasm]
   Genes: Hanpo2_103795 or Hanpo2_13497 or Hanpo2_15509 or Hanpo2_15786 or Hanpo2_15788 or Hanpo2_15856 or Hanpo2_16486 or Hanpo2_16672 or Hanpo2_17159 or Hanpo2_17305 or Hanpo2_51677 or Hanpo2_52178 or Hanpo2_78328 or Hanpo2_81921 or Hanpo2_84080 or Hanpo2_98828
   Note: Included by getModelFromHomology

345. hnRNP arginine N-methyltransferase (r_0541), EC 2.1.1.-
   L-histidine + S-adenosyl-L-methionine => H+ + N(pros)-methyl-L-histidine + S-adenosyl-L-homocysteine  (cytoplasm)
   Genes: Hanpo2_16434
   Note: Included by getModelFromHomology

346. L-histidine transport, vacuolar (r_1200)
   H+ [vacuole] + L-histidine [cytoplasm] => H+ [cytoplasm] + L-histidine [vacuole]
   Genes: Hanpo2_38735 or Hanpo2_25163 or Hanpo2_16471
   Note: Included by getModelFromHomology

347. Probable vacuolar amino acid transporter YPQ3 (PQ-loop repeat-containing protein 3) (Protein RTC2) (Restriction of telomere capping protein 2) (r_4162)
   L-histidine [vacuole] <=> L-histidine [cytoplasm]
   Genes: Hanpo2_38735 or Hanpo2_77383
   Note: Included by getModelFromHomology

348. L-histidine transport, mitochondrial (r_1837)
   L-histidine [cytoplasm] => L-histidine [mitochondrion]
   Note: Modeling reaction required for intercellular transport, gene unknown

349. L-isoleucine transport (r_1205)
   H+ [extracellular] + L-isoleucine [extracellular] <=> H+ [cytoplasm] + L-isoleucine [cytoplasm]
   Genes: Hanpo2_103795 or Hanpo2_13497 or Hanpo2_15509 or Hanpo2_15786 or Hanpo2_15788 or Hanpo2_15856 or Hanpo2_16486 or Hanpo2_16672 or Hanpo2_17159 or Hanpo2_17305 or Hanpo2_51677 or Hanpo2_52178 or Hanpo2_78328 or Hanpo2_81921 or Hanpo2_84080 or Hanpo2_98828
   Note: Included by getModelFromHomology

350. L-isoleucine transport (r_1203)
   H+ [vacuole] + L-isoleucine [cytoplasm] => H+ [cytoplasm] + L-isoleucine [vacuole]
   Genes: Hanpo2_95786 or Hanpo2_97268
   Note: Included by getModelFromHomology

351. L-lactate transport (r_1207)
   (S)-lactate [extracellular] + H+ [extracellular] => (S)-lactate [cytoplasm] + H+ [cytoplasm]
   Genes: Hanpo2_16373
   Note: Included by getModelFromHomology

352. L-leucine transport (r_1211)
   H+ [extracellular] + L-leucine [extracellular] <=> H+ [cytoplasm] + L-leucine [cytoplasm]
   Genes: Hanpo2_103795 or Hanpo2_13497 or Hanpo2_15509 or Hanpo2_15786 or Hanpo2_15788 or Hanpo2_15856 or Hanpo2_16486 or Hanpo2_16672 or Hanpo2_17159 or Hanpo2_17305 or Hanpo2_51677 or Hanpo2_52178 or Hanpo2_78328 or Hanpo2_81921 or Hanpo2_84080 or Hanpo2_98828
   Note: Included by getModelFromHomology

353. L-leucine transport, vacuoluar (r_1209)
   H+ [vacuole] + L-leucine [cytoplasm] => H+ [cytoplasm] + L-leucine [vacuole]
   Genes: Hanpo2_95786 or Hanpo2_97268
   Note: Included by getModelFromHomology

354. L-lysine transport (r_1213)
   H+ [extracellular] + L-lysine [extracellular] <=> H+ [cytoplasm] + L-lysine [cytoplasm]
   Genes: Hanpo2_103795 or Hanpo2_13497 or Hanpo2_15509 or Hanpo2_15786 or Hanpo2_15788 or Hanpo2_15856 or Hanpo2_16486 or Hanpo2_16672 or Hanpo2_17159 or Hanpo2_17305 or Hanpo2_51677 or Hanpo2_52178 or Hanpo2_78328 or Hanpo2_81921 or Hanpo2_84080 or Hanpo2_98828
   Note: Included by getModelFromHomology

355. L-lysine transport (r_1212)
   H+ [vacuole] + L-lysine [cytoplasm] => H+ [cytoplasm] + L-lysine [vacuole]
   Genes: Hanpo2_38735 or Hanpo2_25163 or Hanpo2_16471
   Note: Included by getModelFromHomology

356. Probable vacuolar amino acid transporter YPQ3 (PQ-loop repeat-containing protein 3) (Protein RTC2) (Restriction of telomere capping protein 2) (r_4163)
   L-lysine [vacuole] <=> L-lysine [cytoplasm]
   Genes: Hanpo2_38735 or Hanpo2_77383
   Note: Included by getModelFromHomology

357. lysine transport (r_1919)
   L-lysine [cytoplasm] => L-lysine [mitochondrion]
   Note: Modeling reaction required for intercellular transport, gene unknown

358. L-phenylalanine transport (r_1215)
   H+ [extracellular] + L-phenylalanine [extracellular] <=> H+ [cytoplasm] + L-phenylalanine [cytoplasm]
   Genes: Hanpo2_103795 or Hanpo2_13497 or Hanpo2_15509 or Hanpo2_15786 or Hanpo2_15788 or Hanpo2_15856 or Hanpo2_16486 or Hanpo2_16672 or Hanpo2_17159 or Hanpo2_17305 or Hanpo2_51677 or Hanpo2_52178 or Hanpo2_78328 or Hanpo2_81921 or Hanpo2_84080 or Hanpo2_98828
   Note: Included by getModelFromHomology

359. phenylalanine transport (r_2004)
   L-phenylalanine [cytoplasm] => L-phenylalanine [mitochondrion]
   Note: Modeling reaction required for intercellular transport, gene unknown

360. L-proline transport (r_1216)
   H+ [extracellular] + L-proline [extracellular] <=> H+ [cytoplasm] + L-proline [cytoplasm]
   Genes: Hanpo2_103795 or Hanpo2_13497 or Hanpo2_15509 or Hanpo2_15786 or Hanpo2_15788 or Hanpo2_15856 or Hanpo2_16486 or Hanpo2_16672 or Hanpo2_17159 or Hanpo2_17305 or Hanpo2_51677 or Hanpo2_52178 or Hanpo2_78328 or Hanpo2_81921 or Hanpo2_84080 or Hanpo2_98828
   Note: Included by getModelFromHomology

361. L-proline transport (r_1905)
   L-proline [cytoplasm] <=> L-proline [mitochondrion]
   Note: Modeling reaction required for intercellular transport, gene unknown

362. L-proline:tRNA(Pro) ligase (AMP-forming) (r_4187), EC 6.1.1.15
   ATP + L-proline + tRNA(Pro) => AMP + diphosphate + Pro-tRNA(Pro)  (mitochondrion)
   Genes: Hanpo2_39276
   Note: Included by getModelFromHomology

363. L-serine transport (r_1217)
   H+ [extracellular] + L-serine [extracellular] <=> H+ [cytoplasm] + L-serine [cytoplasm]
   Genes: Hanpo2_103795 or Hanpo2_13497 or Hanpo2_15509 or Hanpo2_15786 or Hanpo2_15788 or Hanpo2_15856 or Hanpo2_16090 or Hanpo2_16486 or Hanpo2_16672 or Hanpo2_17139 or Hanpo2_17140 or Hanpo2_17159 or Hanpo2_17305 or Hanpo2_51677 or Hanpo2_52178 or Hanpo2_78328 or Hanpo2_81921 or Hanpo2_84080 or Hanpo2_98828
   Note: Included by getModelFromHomology

364. serine O-acetyltransferase (r_0992)
   acetyl-CoA + L-serine => CoA + O-acetyl-L-serine  (cytoplasm)
   Genes: (Hanpo2_101456 and Hanpo2_94659 and Hanpo2_100888) or (Hanpo2_101456 and Hanpo2_94659)
   Note: Included by getModelFromHomology

365. L-serine transport (r_1907)
   L-serine [cytoplasm] <=> L-serine [endoplasmic reticulum]
   Note: Modeling reaction required for intercellular transport, gene unknown

366. serine transport (r_2045)
   L-serine [cytoplasm] <=> L-serine [mitochondrion]
   Note: Modeling reaction required for intercellular transport, gene unknown

367. L-serine transport, cytoplasm-ER membrane (r_3545)
   L-serine [cytoplasm] <=> L-serine [endoplasmic reticulum membrane]
   Note: Modeling reaction required for intercellular transport, gene unknown

368. PS synthase (1-18:2, 2-18:1), ER membrane (t_0344)
   L-serine + CDP-diacylglycerol (1-18:2, 2-18:1) => H+ + CMP + phosphatidyl-L-serine (1-18:2, 2-18:1)  (endoplasmic reticulum membrane)
   Genes: Hanpo2_45710
   Note: Included by getModelFromHomology

369. PS synthase (1-18:3, 2-18:1), ER membrane (t_0345)
   L-serine + CDP-diacylglycerol (1-18:3, 2-18:1) => H+ + CMP + phosphatidyl-L-serine (1-18:3, 2-18:1)  (endoplasmic reticulum membrane)
   Genes: Hanpo2_45710
   Note: Included by getModelFromHomology

370. PS synthase (1-16:0, 2-18:2), ER membrane (t_0346)
   L-serine + CDP-diacylglycerol (1-16:0, 2-18:2) => H+ + CMP + phosphatidyl-L-serine (1-16:0, 2-18:2)  (endoplasmic reticulum membrane)
   Genes: Hanpo2_45710
   Note: Included by getModelFromHomology

371. PS synthase (1-18:0, 2-18:2), ER membrane (t_0347)
   L-serine + CDP-diacylglycerol (1-18:0, 2-18:2) => H+ + CMP + phosphatidyl-L-serine (1-18:0, 2-18:2)  (endoplasmic reticulum membrane)
   Genes: Hanpo2_45710
   Note: Included by getModelFromHomology

372. PS synthase (1-18:2, 2-18:2), ER membrane (t_0348)
   L-serine + CDP-diacylglycerol (1-18:2, 2-18:2) => H+ + CMP + phosphatidyl-L-serine (1-18:2, 2-18:2)  (endoplasmic reticulum membrane)
   Genes: Hanpo2_45710
   Note: Included by getModelFromHomology

373. PS synthase (1-18:3, 2-18:2), ER membrane (t_0349)
   L-serine + CDP-diacylglycerol (1-18:3, 2-18:2) => H+ + CMP + phosphatidyl-L-serine (1-18:3, 2-18:2)  (endoplasmic reticulum membrane)
   Genes: Hanpo2_45710
   Note: Included by getModelFromHomology

374. PS synthase (1-16:0, 2-18:3), ER membrane (t_0350)
   L-serine + CDP-diacylglycerol (1-16:0, 2-18:3) => H+ + CMP + phosphatidyl-L-serine (1-16:0, 2-18:3)  (endoplasmic reticulum membrane)
   Genes: Hanpo2_45710
   Note: Included by getModelFromHomology

375. PS synthase (1-18:0, 2-18:3), ER membrane (t_0351)
   L-serine + CDP-diacylglycerol (1-18:0, 2-18:3) => H+ + CMP + phosphatidyl-L-serine (1-18:0, 2-18:3)  (endoplasmic reticulum membrane)
   Genes: Hanpo2_45710
   Note: Included by getModelFromHomology

376. PS synthase (1-18:3, 2-18:3), ER membrane (t_0352)
   L-serine + CDP-diacylglycerol (1-18:3, 2-18:3) => H+ + CMP + phosphatidyl-L-serine (1-18:3, 2-18:3)  (endoplasmic reticulum membrane)
   Genes: Hanpo2_45710
   Note: Included by getModelFromHomology

377. L-threonine transport (r_1218)
   H+ [extracellular] + L-threonine [extracellular] <=> H+ [cytoplasm] + L-threonine [cytoplasm]
   Genes: Hanpo2_103795 or Hanpo2_13497 or Hanpo2_15509 or Hanpo2_15786 or Hanpo2_15788 or Hanpo2_15856 or Hanpo2_16486 or Hanpo2_16672 or Hanpo2_17159 or Hanpo2_17305 or Hanpo2_51677 or Hanpo2_52178 or Hanpo2_78328 or Hanpo2_81921 or Hanpo2_84080 or Hanpo2_98828
   Note: Included by getModelFromHomology

378. ATP:L-threonyl,bicarbonate adenylyltransferase (r_4247), EC 2.7.7.87
   ATP + bicarbonate + L-threonine => diphosphate + H2O + L-Threonylcarbamoyladenylate  (cytoplasm)
   Genes: Hanpo2_16371
   Note: Included by getModelFromHomology

379. threonine transport (r_2072)
   L-threonine [cytoplasm] => L-threonine [mitochondrion]
   Note: Modeling reaction required for intercellular transport, gene unknown

380. L-threonine transport, vacuoluar (r_4441)
   L-threonine [cytoplasm] <=> L-threonine [vacuole]
   Note: Modeling reaction required for intercellular transport, gene unknown

381. L-tryptophan transport (r_1219)
   H+ [extracellular] + L-tryptophan [extracellular] <=> H+ [cytoplasm] + L-tryptophan [cytoplasm]
   Genes: Hanpo2_103795 or Hanpo2_13497 or Hanpo2_15509 or Hanpo2_15786 or Hanpo2_15788 or Hanpo2_15856 or Hanpo2_16486 or Hanpo2_16672 or Hanpo2_17159 or Hanpo2_17305 or Hanpo2_51677 or Hanpo2_52178 or Hanpo2_78328 or Hanpo2_81921 or Hanpo2_84080 or Hanpo2_98828
   Note: Included by getModelFromHomology

382. tryptophan transport (r_2082)
   L-tryptophan [cytoplasm] => L-tryptophan [mitochondrion]
   Note: Modeling reaction required for intercellular transport, gene unknown

383. L-tyrosine transport (r_1223)
   H+ [extracellular] + L-tyrosine [extracellular] <=> H+ [cytoplasm] + L-tyrosine [cytoplasm]
   Genes: Hanpo2_103795 or Hanpo2_13497 or Hanpo2_15509 or Hanpo2_15786 or Hanpo2_15788 or Hanpo2_15856 or Hanpo2_16486 or Hanpo2_16672 or Hanpo2_17159 or Hanpo2_17305 or Hanpo2_51677 or Hanpo2_52178 or Hanpo2_78328 or Hanpo2_81921 or Hanpo2_84080 or Hanpo2_98828
   Note: Included by getModelFromHomology

384. L-tyrosine transport (r_1221)
   H+ [vacuole] + L-tyrosine [cytoplasm] => H+ [cytoplasm] + L-tyrosine [vacuole]
   Genes: Hanpo2_25163 or Hanpo2_95786 or Hanpo2_97268
   Note: Included by getModelFromHomology

385. tyrosine transport (r_2086)
   L-tyrosine [cytoplasm] => L-tyrosine [mitochondrion]
   Note: Modeling reaction required for intercellular transport, gene unknown

386. tyrosine transport (r_2087)
   L-tyrosine [cytoplasm] <=> L-tyrosine [peroxisome]
   Note: Modeling reaction required for intercellular transport, gene unknown

387. L-valine transport (r_1224)
   H+ [extracellular] + L-valine [extracellular] <=> H+ [cytoplasm] + L-valine [cytoplasm]
   Genes: Hanpo2_103795 or Hanpo2_13497 or Hanpo2_15509 or Hanpo2_15786 or Hanpo2_15788 or Hanpo2_15856 or Hanpo2_16486 or Hanpo2_16672 or Hanpo2_17159 or Hanpo2_17305 or Hanpo2_51677 or Hanpo2_52178 or Hanpo2_78328 or Hanpo2_81921 or Hanpo2_84080 or Hanpo2_98828
   Note: Included by getModelFromHomology

388. valine transport (r_2093)
   L-valine [cytoplasm] <=> L-valine [mitochondrion]
   Note: Modeling reaction required for intercellular transport, gene unknown

389. lanosterol transport (r_1225)
   lanosterol [extracellular] <=> lanosterol [cytoplasm]
   Genes: Hanpo2_15386 or Hanpo2_15530 or Hanpo2_16219 or Hanpo2_95275
   Note: Included by getModelFromHomology

390. lanosterol transport, cytoplasm-ER membrane (r_3551)
   lanosterol [cytoplasm] <=> lanosterol [endoplasmic reticulum membrane]
   Note: Modeling reaction required for intercellular transport, gene unknown

391. lanosterol transport, ER membrane-lipid particle (r_3719)
   lanosterol [endoplasmic reticulum membrane] <=> lanosterol [lipid particle]
   Note: Modeling reaction required for intercellular transport, gene unknown

392. maltose transport (r_1227)
   H+ [extracellular] + maltose [extracellular] => H+ [cytoplasm] + maltose [cytoplasm]
   Genes: Hanpo2_15361
   Note: Included by getModelFromHomology

393. NAD transport (r_1229)
   NAD [cytoplasm] => NAD [mitochondrion]
   Genes: Hanpo2_15348 or Hanpo2_98944
   Note: Included by getModelFromHomology

394. NAD transport (r_1230)
   dAMP [mitochondrion] + NAD [cytoplasm] => dAMP [cytoplasm] + NAD [mitochondrion]
   Genes: Hanpo2_98944
   Note: Included by getModelFromHomology

395. NAD transport (r_1231)
   AMP [mitochondrion] + NAD [cytoplasm] => AMP [cytoplasm] + NAD [mitochondrion]
   Genes: Hanpo2_98944
   Note: Included by getModelFromHomology

396. NAD transport (r_1232)
   dGMP [mitochondrion] + NAD [cytoplasm] => dGMP [cytoplasm] + NAD [mitochondrion]
   Genes: Hanpo2_98944
   Note: Included by getModelFromHomology

397. ornithine transport (r_1237)
   H+ [cytoplasm] + ornithine [mitochondrion] => H+ [mitochondrion] + ornithine [cytoplasm]
   Genes: Hanpo2_100977
   Note: Included by getModelFromHomology

398. orntithine transport (r_1238)
   H+ [extracellular] + ornithine [extracellular] <=> H+ [cytoplasm] + ornithine [cytoplasm]
   Genes: Hanpo2_103795 or Hanpo2_13497 or Hanpo2_15509 or Hanpo2_15786 or Hanpo2_15788 or Hanpo2_15856 or Hanpo2_16486 or Hanpo2_16672 or Hanpo2_17159 or Hanpo2_17305 or Hanpo2_51677 or Hanpo2_52178 or Hanpo2_78328 or Hanpo2_81921 or Hanpo2_84080 or Hanpo2_98828
   Note: Included by getModelFromHomology

399. pantothenate transport (r_1241)
   (R)-pantothenate [extracellular] + H+ [extracellular] <=> (R)-pantothenate [cytoplasm] + H+ [cytoplasm]
   Genes: Hanpo2_25033
   Note: Included by getModelFromHomology

400. phosphate transport (r_1244)
   H+ [extracellular] + phosphate [extracellular] <=> H+ [cytoplasm] + phosphate [cytoplasm]
   Genes: Hanpo2_101426 or Hanpo2_15408 or Hanpo2_15724
   Note: Included by getModelFromHomology

401. phosphate transport (r_1245)
   H+ [cytoplasm] + phosphate [cytoplasm] => H+ [mitochondrion] + phosphate [mitochondrion]
   Genes: Hanpo2_17330 or Hanpo2_78218
   Note: Included by getModelFromHomology

402. potassium transport (r_1249)
   H+ [extracellular] + potassium [extracellular] <=> H+ [cytoplasm] + potassium [cytoplasm]
   Genes: Hanpo2_17264 or Hanpo2_42777
   Note: Included by getModelFromHomology

403. Vacuolar cation-chloride cotransporter 1 (Vacuolar homolog of CCC family protein 1) (r_4167), EC 3.6.3.7
   sodium [vacuole] + potassium [vacuole] + chloride [vacuole] <=> potassium [cytoplasm] + sodium [cytoplasm] + chloride [cytoplasm]
   Genes: Hanpo2_81852
   Note: Included by getModelFromHomology

404. Anion/proton exchange transporter GEF1 (CLC protein GEF1) (ClC-A) (ClC-Y1) (Voltage-gated chloride channel) [Cleaved into: GEF1 N-terminal; GEF1 C-terminal] (r_4263)
   chloride [Golgi] <=> chloride [cytoplasm]
   Genes: Hanpo2_15285
   Note: Included by getModelFromHomology

405. pyridoxine symport (r_1253)
   H+ [extracellular] + pyridoxine [extracellular] <=> H+ [cytoplasm] + pyridoxine [cytoplasm]
   Genes: Hanpo2_16973
   Note: Included by getModelFromHomology

406. S-adenosyl-L-methionine transport (r_1255)
   H+ [extracellular] + S-adenosyl-L-methionine [extracellular] => H+ [cytoplasm] + S-adenosyl-L-methionine [cytoplasm]
   Genes: Hanpo2_15786 or Hanpo2_15788 or Hanpo2_52178
   Note: Included by getModelFromHomology

407. diphthine synthase (r_0359), EC 2.1.1.314
   2-(3-amino-3-carboxypropyl)-L-histidine + S-adenosyl-L-methionine => 2-[3-carboxy-3-(methylammonio)propyl]-L-histidine + H+ + S-adenosyl-L-homocysteine  (cytoplasm)
   Genes: Hanpo2_15611
   Note: Included by getModelFromHomology

408. S-adenosyl-L-methionine transport (r_1256)
   S-adenosyl-L-methionine [cytoplasm] <=> S-adenosyl-L-methionine [mitochondrion]
   Genes: Hanpo2_51722
   Note: Included by getModelFromHomology

409. protein N6-(octanoyl)lysine:sulfur sulfurtransferase (r_4323), EC 2.8.1.8
   2 S-adenosyl-L-methionine + Protein N6-(octanoyl)lysine + 2 Sulfur donor <=> 2 L-methionine + Protein N6-(lipoyl)lysine + 2 5'-Deoxyadenosine  (mitochondrion)
   Genes: Hanpo2_15133
   Note: Included by getModelFromHomology

410. octanoyl-[acp]:sulfur sulfurtransferase (r_4324), EC 2.8.1.8
   octanoyl-ACP + 2 S-adenosyl-L-methionine + 2 Sulfur donor <=> 2 L-methionine + Lipoyl-[acp] + 2 5'-Deoxyadenosine  (mitochondrion)
   Genes: Hanpo2_15133
   Note: Included by getModelFromHomology

411. methionine transport (r_1935)
   L-methionine [mitochondrion] => L-methionine [cytoplasm]
   Note: Modeling reaction required for intercellular transport, gene unknown

412. lipoyl-[acp]:protein N6-lipoyltransferase (r_4281), EC 2.3.1.181
   Apoprotein + Lipoyl-[acp] <=> ACP1 + Protein N6-(lipoyl)lysine  (mitochondrion)
   Genes: Hanpo2_97999
   Note: Included by getModelFromHomology

413. octanoyl-[acp]:protein N6-octanoyltransferase (r_4280), EC 2.3.1.181
   octanoyl-ACP + Apoprotein <=> ACP1 + Protein N6-(octanoyl)lysine  (mitochondrion)
   Genes: Hanpo2_97999
   Note: Included by getModelFromHomology

414. S-adenosyl-L-methionine transport, cytoplasm-ER membrane (r_3547)
   S-adenosyl-L-methionine [cytoplasm] <=> S-adenosyl-L-methionine [endoplasmic reticulum membrane]
   Note: Modeling reaction required for intercellular transport, gene unknown

415. PE methyltransferase (1-18:2, 2-18:1), ER membrane (t_0389)
   S-adenosyl-L-methionine + phosphatidylethanolamine (1-18:2, 2-18:1) => H+ + S-adenosyl-L-homocysteine + phosphatidyl-N-methylethanolamine (1-18:2, 2-18:1)  (endoplasmic reticulum membrane)
   Genes: Hanpo2_78289
   Note: Included by getModelFromHomology

416. phosphatidyl-N-methylethanolamine methyltransferase (1-18:2, 2-18:1), ER membrane (t_0398)
   S-adenosyl-L-methionine + phosphatidyl-N-methylethanolamine (1-18:2, 2-18:1) => H+ + S-adenosyl-L-homocysteine + phosphatidyl-N,N-dimethylethanolamine (1-18:2, 2-18:1)  (endoplasmic reticulum membrane)
   Genes: Hanpo2_78289
   Note: Included by getModelFromHomology

417. phosphatidyl-N,N-dimethylethanolamine methyltransferase (1-18:2, 2-18:1), ER membrane (t_0407)
   S-adenosyl-L-methionine + phosphatidyl-N,N-dimethylethanolamine (1-18:2, 2-18:1) => H+ + S-adenosyl-L-homocysteine + phosphatidylcholine (1-18:2, 2-18:1)  (endoplasmic reticulum membrane)
   Genes: Hanpo2_78289
   Note: Included by getModelFromHomology

418. PC (1-18:2, 2-18:1) diacylglycerol (1-18:2, 2-18:2) acyltransferase, ER membrane (t_0768)
   diglyceride (1-18:2, 2-18:2) + phosphatidylcholine (1-18:2, 2-18:1) <=> 1-acylglycerophosphocholine (18:1) + triglyceride (1-18:2, 2-18:2, 3-18:2)  (endoplasmic reticulum membrane)
   Genes: Hanpo2_86309
   Note: Included by getModelFromHomology

419. PE (1-18:2, 2-18:1) diacylglycerol (1-18:2, 2-18:2) acyltransferase, ER membrane (t_0721)
   diglyceride (1-18:2, 2-18:2) + phosphatidylethanolamine (1-18:2, 2-18:1) <=> 1-acylglycerophosphoethanolamine (18:1) + triglyceride (1-18:2, 2-18:2, 3-18:2)  (endoplasmic reticulum membrane)
   Genes: Hanpo2_86309
   Note: Included by getModelFromHomology

420. PE (1-18:2, 2-18:2) diacylglycerol (1-18:2, 2-18:2) acyltransferase, ER membrane (t_0737)
   diglyceride (1-18:2, 2-18:2) + phosphatidylethanolamine (1-18:2, 2-18:2) <=> triglyceride (1-18:2, 2-18:2, 3-18:2) + 1-acylglycerophosphoethanolamine (18:2)  (endoplasmic reticulum membrane)
   Genes: Hanpo2_86309
   Note: Included by getModelFromHomology

421. PC (1-18:2, 2-18:2) diacylglycerol (1-18:2, 2-18:2) acyltransferase, ER membrane (t_0784)
   diglyceride (1-18:2, 2-18:2) + phosphatidylcholine (1-18:2, 2-18:2) <=> triglyceride (1-18:2, 2-18:2, 3-18:2) + 1-acylglycerophosphocholine (18:2)  (endoplasmic reticulum membrane)
   Genes: Hanpo2_86309
   Note: Included by getModelFromHomology

422. PC (1-16:0, 2-18:2) diacylglycerol (1-16:0, 2-18:2) acyltransferase, ER membrane (t_0772)
   diglyceride (1-16:0, 2-18:2) + phosphatidylcholine (1-16:0, 2-18:2) <=> triglyceride (1-16:0, 2-18:2, 3-16:0) + 1-acylglycerophosphocholine (18:2)  (endoplasmic reticulum membrane)
   Genes: Hanpo2_86309
   Note: Included by getModelFromHomology

423. PE (1-16:0, 2-18:1) diacylglycerol (1-16:0, 2-18:2) acyltransferase, ER membrane (t_0702)
   phosphatidylethanolamine (1-16:0, 2-18:1) + diglyceride (1-16:0, 2-18:2) <=> 1-acylglycerophosphoethanolamine (18:1) + triglyceride (1-16:0, 2-18:2, 3-16:0)  (endoplasmic reticulum membrane)
   Genes: Hanpo2_86309
   Note: Included by getModelFromHomology

424. PE (1-16:0, 2-18:2) diacylglycerol (1-16:0, 2-18:2) acyltransferase, ER membrane (t_0725)
   diglyceride (1-16:0, 2-18:2) + phosphatidylethanolamine (1-16:0, 2-18:2) <=> triglyceride (1-16:0, 2-18:2, 3-16:0) + 1-acylglycerophosphoethanolamine (18:2)  (endoplasmic reticulum membrane)
   Genes: Hanpo2_86309
   Note: Included by getModelFromHomology

425. PC (1-16:0, 2-18:1) diacylglycerol (1-16:0, 2-18:2) acyltransferase, ER membrane (t_0749)
   phosphatidylcholine (1-16:0, 2-18:1) + diglyceride (1-16:0, 2-18:2) <=> 1-acylglycerophosphocholine (18:1) + triglyceride (1-16:0, 2-18:2, 3-16:0)  (endoplasmic reticulum membrane)
   Genes: Hanpo2_86309
   Note: Included by getModelFromHomology

426. 1-acylglycerophosphocholine (18:1) transport, ER membrane-lipid particle (r_3750)
   1-acylglycerophosphocholine (18:1) [endoplasmic reticulum membrane] <=> 1-acylglycerophosphocholine (18:1) [lipid particle]
   Note: Modeling reaction required for intercellular transport, gene unknown

427. PC (1-16:0, 2-18:1) diacylglycerol (1-18:2, 2-18:1) acyltransferase, ER membrane (t_0747)
   phosphatidylcholine (1-16:0, 2-18:1) + diglyceride (1-18:2, 2-18:1) <=> 1-acylglycerophosphocholine (18:1) + triglyceride (1-18:2, 2-18:1, 3-16:0)  (endoplasmic reticulum membrane)
   Genes: Hanpo2_86309
   Note: Included by getModelFromHomology

428. PE (1-16:0, 2-18:1) diacylglycerol (1-18:2, 2-18:1) acyltransferase, ER membrane (t_0700)
   phosphatidylethanolamine (1-16:0, 2-18:1) + diglyceride (1-18:2, 2-18:1) <=> 1-acylglycerophosphoethanolamine (18:1) + triglyceride (1-18:2, 2-18:1, 3-16:0)  (endoplasmic reticulum membrane)
   Genes: Hanpo2_86309
   Note: Included by getModelFromHomology

429. 1-acylglycerophosphoethanolamine (18:1) transport, ER membrane-lipid particle (r_3754)
   1-acylglycerophosphoethanolamine (18:1) [endoplasmic reticulum membrane] <=> 1-acylglycerophosphoethanolamine (18:1) [lipid particle]
   Note: Modeling reaction required for intercellular transport, gene unknown

430. PE (1-16:0, 2-18:1) diacylglycerol (1-18:3, 2-18:1) acyltransferase, ER membrane (t_0701)
   phosphatidylethanolamine (1-16:0, 2-18:1) + diglyceride (1-18:3, 2-18:1) <=> 1-acylglycerophosphoethanolamine (18:1) + triglyceride (1-18:3, 2-18:1, 3-16:0)  (endoplasmic reticulum membrane)
   Genes: Hanpo2_86309
   Note: Included by getModelFromHomology

431. PC (1-16:0, 2-18:1) diacylglycerol (1-18:3, 2-18:1) acyltransferase, ER membrane (t_0748)
   phosphatidylcholine (1-16:0, 2-18:1) + diglyceride (1-18:3, 2-18:1) <=> 1-acylglycerophosphocholine (18:1) + triglyceride (1-18:3, 2-18:1, 3-16:0)  (endoplasmic reticulum membrane)
   Genes: Hanpo2_86309
   Note: Included by getModelFromHomology

432. PC (1-16:0, 2-18:1) diacylglycerol (1-18:0, 2-18:2) acyltransferase, ER membrane (t_0750)
   phosphatidylcholine (1-16:0, 2-18:1) + diglyceride (1-18:0, 2-18:2) <=> 1-acylglycerophosphocholine (18:1) + triglyceride (1-18:0, 2-18:2, 3-16:0)  (endoplasmic reticulum membrane)
   Genes: Hanpo2_86309
   Note: Included by getModelFromHomology

433. PE (1-16:0, 2-18:1) diacylglycerol (1-18:0, 2-18:2) acyltransferase, ER membrane (t_0703)
   phosphatidylethanolamine (1-16:0, 2-18:1) + diglyceride (1-18:0, 2-18:2) <=> 1-acylglycerophosphoethanolamine (18:1) + triglyceride (1-18:0, 2-18:2, 3-16:0)  (endoplasmic reticulum membrane)
   Genes: Hanpo2_86309
   Note: Included by getModelFromHomology

434. PE (1-16:0, 2-18:2) diacylglycerol (1-18:0, 2-18:2) acyltransferase, ER membrane (t_0726)
   diglyceride (1-18:0, 2-18:2) + phosphatidylethanolamine (1-16:0, 2-18:2) <=> triglyceride (1-18:0, 2-18:2, 3-16:0) + 1-acylglycerophosphoethanolamine (18:2)  (endoplasmic reticulum membrane)
   Genes: Hanpo2_86309
   Note: Included by getModelFromHomology

435. PC (1-16:0, 2-18:2) diacylglycerol (1-18:0, 2-18:2) acyltransferase, ER membrane (t_0773)
   diglyceride (1-18:0, 2-18:2) + phosphatidylcholine (1-16:0, 2-18:2) <=> triglyceride (1-18:0, 2-18:2, 3-16:0) + 1-acylglycerophosphocholine (18:2)  (endoplasmic reticulum membrane)
   Genes: Hanpo2_86309
   Note: Included by getModelFromHomology

436. PC (1-16:0, 2-18:2) diacylglycerol (1-18:2, 2-18:2) acyltransferase, ER membrane (t_0774)
   diglyceride (1-18:2, 2-18:2) + phosphatidylcholine (1-16:0, 2-18:2) <=> triglyceride (1-18:2, 2-18:2, 3-16:0) + 1-acylglycerophosphocholine (18:2)  (endoplasmic reticulum membrane)
   Genes: Hanpo2_86309
   Note: Included by getModelFromHomology

437. PE (1-16:0, 2-18:1) diacylglycerol (1-18:2, 2-18:2) acyltransferase, ER membrane (t_0704)
   phosphatidylethanolamine (1-16:0, 2-18:1) + diglyceride (1-18:2, 2-18:2) <=> 1-acylglycerophosphoethanolamine (18:1) + triglyceride (1-18:2, 2-18:2, 3-16:0)  (endoplasmic reticulum membrane)
   Genes: Hanpo2_86309
   Note: Included by getModelFromHomology

438. PE (1-16:0, 2-18:2) diacylglycerol (1-18:2, 2-18:2) acyltransferase, ER membrane (t_0727)
   diglyceride (1-18:2, 2-18:2) + phosphatidylethanolamine (1-16:0, 2-18:2) <=> triglyceride (1-18:2, 2-18:2, 3-16:0) + 1-acylglycerophosphoethanolamine (18:2)  (endoplasmic reticulum membrane)
   Genes: Hanpo2_86309
   Note: Included by getModelFromHomology

439. PC (1-16:0, 2-18:1) diacylglycerol (1-18:2, 2-18:2) acyltransferase, ER membrane (t_0751)
   phosphatidylcholine (1-16:0, 2-18:1) + diglyceride (1-18:2, 2-18:2) <=> 1-acylglycerophosphocholine (18:1) + triglyceride (1-18:2, 2-18:2, 3-16:0)  (endoplasmic reticulum membrane)
   Genes: Hanpo2_86309
   Note: Included by getModelFromHomology

440. PC (1-16:0, 2-18:1) diacylglycerol (1-18:3, 2-18:2) acyltransferase, ER membrane (t_0752)
   phosphatidylcholine (1-16:0, 2-18:1) + diglyceride (1-18:3, 2-18:2) <=> 1-acylglycerophosphocholine (18:1) + triglyceride (1-18:3, 2-18:2, 3-16:0)  (endoplasmic reticulum membrane)
   Genes: Hanpo2_86309
   Note: Included by getModelFromHomology

441. PE (1-16:0, 2-18:1) diacylglycerol (1-18:3, 2-18:2) acyltransferase, ER membrane (t_0705)
   phosphatidylethanolamine (1-16:0, 2-18:1) + diglyceride (1-18:3, 2-18:2) <=> 1-acylglycerophosphoethanolamine (18:1) + triglyceride (1-18:3, 2-18:2, 3-16:0)  (endoplasmic reticulum membrane)
   Genes: Hanpo2_86309
   Note: Included by getModelFromHomology

442. PE (1-16:0, 2-18:2) diacylglycerol (1-18:3, 2-18:2) acyltransferase, ER membrane (t_0728)
   diglyceride (1-18:3, 2-18:2) + phosphatidylethanolamine (1-16:0, 2-18:2) <=> triglyceride (1-18:3, 2-18:2, 3-16:0) + 1-acylglycerophosphoethanolamine (18:2)  (endoplasmic reticulum membrane)
   Genes: Hanpo2_86309
   Note: Included by getModelFromHomology

443. PC (1-16:0, 2-18:2) diacylglycerol (1-18:3, 2-18:2) acyltransferase, ER membrane (t_0775)
   diglyceride (1-18:3, 2-18:2) + phosphatidylcholine (1-16:0, 2-18:2) <=> triglyceride (1-18:3, 2-18:2, 3-16:0) + 1-acylglycerophosphocholine (18:2)  (endoplasmic reticulum membrane)
   Genes: Hanpo2_86309
   Note: Included by getModelFromHomology

444. PC (1-16:0, 2-18:2) diacylglycerol (1-16:0, 2-18:3) acyltransferase, ER membrane (t_0776)
   diglyceride (1-16:0, 2-18:3) + phosphatidylcholine (1-16:0, 2-18:2) <=> triglyceride (1-16:0, 2-18:3, 3-16:0) + 1-acylglycerophosphocholine (18:2)  (endoplasmic reticulum membrane)
   Genes: Hanpo2_86309
   Note: Included by getModelFromHomology

445. PE (1-16:0, 2-18:1) diacylglycerol (1-16:0, 2-18:3) acyltransferase, ER membrane (t_0706)
   phosphatidylethanolamine (1-16:0, 2-18:1) + diglyceride (1-16:0, 2-18:3) <=> 1-acylglycerophosphoethanolamine (18:1) + triglyceride (1-16:0, 2-18:3, 3-16:0)  (endoplasmic reticulum membrane)
   Genes: Hanpo2_86309
   Note: Included by getModelFromHomology

446. PE (1-16:0, 2-18:2) diacylglycerol (1-16:0, 2-18:3) acyltransferase, ER membrane (t_0729)
   diglyceride (1-16:0, 2-18:3) + phosphatidylethanolamine (1-16:0, 2-18:2) <=> triglyceride (1-16:0, 2-18:3, 3-16:0) + 1-acylglycerophosphoethanolamine (18:2)  (endoplasmic reticulum membrane)
   Genes: Hanpo2_86309
   Note: Included by getModelFromHomology